# Valine, leucine and isoleucine biosynthesis - Mesotoga infera
KEGG pathway minf00290
Organism: Mesotoga infera (Prokaryotes > Bacteria > Thermotogota > Mesotoga)
Genes are placed on KEGG's reference pathway by orthology. The organism may not use every step.
Class: Metabolism > Amino acid metabolism

## Reactions
* 3-Methyl-2-oxobutanoic acid => L-Valine. L-Valine + 2-Oxoglutarate <=> 3-Methyl-2-oxobutanoic acid + L-Glutamate (R01214, EC 2.6.1.42). Catalysed by branched-chain amino acid aminotransferase: ilvE (MESINF_2291).
* (S)-3-Methyl-2-oxopentanoic acid => L-Isoleucine. L-Isoleucine + 2-Oxoglutarate <=> (S)-3-Methyl-2-oxopentanoic acid + L-Glutamate (R02199, EC 2.6.1.42). Catalysed by branched-chain amino acid aminotransferase: ilvE.
* L-Leucine <=> 4-Methyl-2-oxopentanoate. L-Leucine + 2-Oxoglutarate <=> 4-Methyl-2-oxopentanoate + L-Glutamate (R01090, EC 2.6.1.42). Catalysed by branched-chain amino acid aminotransferase: ilvE.
